EMBL GEMs Streptococcus phocae subsp salmonis C 4: Butanoate metabolism
Organism: Streptococcus phocae subsp salmonis C 4
3 reactions and 2 genes.
The model file names no subsystems; reactions are grouped by the subsystem or pathway that their identifiers have in BiGG, VMH, KEGG or MetaCyc, so a group may be only a fragment of its pathway.

reaction | equation | compartment | EC | gene rule | PMID
Butyrate kinase | ATP + Butyrate (n-C4:0) -> ADP + Butanoyl phosphate | cytosol | 2.7.2.7 | - | -
Phosphate butyryltransferase | Butanoyl-CoA + Phosphate <-> Coenzyme A + Butanoyl phosphate | cytosol | 2.3.1.19 | WP_037595725.1 | -
HCO3 equilibration reaction | CO2 + H2O <-> H+ + Bicarbonate | cytosol | 4.2.1.1 | WP_037595589.1 (can also be spontaneous) | -